Spermidine biosynthesis in Serratia ficaria

Class: Amine and polyamine biosynthesis. Proteins placed by automatic annotation (unreviewed entries).

Sub-pathway: spermidine from putrescine
Step 1 of 1: spermidine synthase (EC 2.5.1.16). Genes: speE (SAMEA4384070_04121, A0A240CAG9)
  S-adenosyl 3-(methylsulfanyl)propylamine + putrescine = S-methyl-5'-thioadenosine + spermidine + H(+) [RHEA:12721]
